Organism: Gomphillus americanus. Proteins placed by automatic annotation (unreviewed entries).

Sub-pathway: L-arginine from L-ornithine and carbamoyl phosphate
Step 3 of 3: argininosuccinate lyase (EC 4.3.2.1). Genes: GOMPHAMPRED_001403 (A0A8H3IJK7)
  2-(N(omega)-L-arginino)succinate = fumarate + L-arginine [RHEA:24020]

Sub-pathway: N(2)-acetyl-L-ornithine from L-glutamate
Step 1 of 4: amino-acid N-acetyltransferase (EC 2.3.1.1). Genes: GOMPHAMPRED_005137 (A0A8H3ERE3)
  L-glutamate + acetyl-CoA = N-acetyl-L-glutamate + CoA + H(+) [RHEA:24292]
Step 1 of 4: amino-acid N-acetyltransferase (EC 2.3.1.1); glutamate N-acetyltransferase (EC 2.3.1.35). Genes: GOMPHAMPRED_007145 (A0A8H3G1Z8)
  L-glutamate + acetyl-CoA = N-acetyl-L-glutamate + CoA + H(+) [RHEA:24292]
  N(2)-acetyl-L-ornithine + L-glutamate = N-acetyl-L-glutamate + L-ornithine [RHEA:15349]

Not placed at a step:
Other members. Genes: GOMPHAMPRED_004766 (A0A8H3EJS3), ARG6_2 (GOMPHAMPRED_006506, A0A8H3FWC1), ARG8 (GOMPHAMPRED_005448, A0A8H3FY93), ARG6_1 (GOMPHAMPRED_000749, A0A8H3I587), GOMPHAMPRED_003764 (A0A8H3IL53)

Pathway: L-arginine biosynthesis (amino-acid biosynthesis) in Gomphillus americanus.
